Organism: Prunus persica
Source: PlantRegMap
Method: promoter motif matches that lie in conserved elements or pass the FunTFBS conservation filter

Targets with a functional binding site (FunTFBS) (314):
Prupe.1G434300, Prupe.7G223200, Prupe.1G304100, Prupe.1G309800, Prupe.1G349800, Prupe.8G043000, Prupe.8G097700, Prupe.7G163300, Prupe.1G262800, Prupe.1G108500, Prupe.1G353100, Prupe.4G023300, Prupe.3G262600, Prupe.7G003200, Prupe.7G180600, Prupe.8G216500, Prupe.7G098100, Prupe.5G045500, Prupe.4G190700, Prupe.4G065900, Prupe.1G277300, Prupe.6G231500, Prupe.3G036000, Prupe.4G058600, Prupe.6G208000,
Prupe.6G351900, Prupe.8G126400, Prupe.8G097600, Prupe.6G119500, Prupe.1G563900, Prupe.8G206800, Prupe.1G423900, Prupe.4G093200, Prupe.3G159200, Prupe.1G442600, Prupe.5G191200, Prupe.8G224900, Prupe.4G013500, Prupe.4G023400, Prupe.1G018000, Prupe.8G001000, Prupe.7G228500, Prupe.3G065800, Prupe.1G240100, Prupe.8G204300, Prupe.4G279300, Prupe.1G415200, Prupe.2G311600, Prupe.6G324500, Prupe.4G286900,
Prupe.7G130100, Prupe.8G181300, Prupe.6G361300, Prupe.4G211600, Prupe.5G198600, Prupe.2G073000, Prupe.5G007400, Prupe.8G257900, Prupe.6G300300, Prupe.5G198000, Prupe.5G014500, Prupe.3G310000, Prupe.1G211000, Prupe.4G233700, Prupe.8G249100, Prupe.3G307600, Prupe.8G250300, Prupe.4G263300, Prupe.5G226200, Prupe.5G074800, Prupe.1G261500, Prupe.6G108800, Prupe.4G157500, Prupe.1G244400, Prupe.1G018400,
Prupe.2G228800, Prupe.1G530300, Prupe.1G233900, Prupe.7G068000, Prupe.3G210100, Prupe.7G039400, Prupe.5G130500, Prupe.7G013800, Prupe.4G102300, Prupe.1G465600, Prupe.1G128500, Prupe.6G314000, Prupe.6G087200, Prupe.8G240100, Prupe.5G209900, Prupe.1G253600, Prupe.1G205000, Prupe.3G231700, Prupe.6G188200, Prupe.5G050300, Prupe.5G167500, Prupe.5G046500, Prupe.3G008500, Prupe.1G310500, Prupe.3G002300,
Prupe.7G203300, Prupe.1G405300, Prupe.1G381700, Prupe.3G313900, Prupe.2G222200, Prupe.4G282400, Prupe.4G068500, Prupe.1G298600, Prupe.1G419900, Prupe.1G297400, Prupe.2G267200, Prupe.4G039200, Prupe.4G116700, Prupe.1G144200, Prupe.4G052300, Prupe.8G263500, Prupe.2G079100, Prupe.2G098000, Prupe.4G009000, Prupe.8G265700, Prupe.2G149500, Prupe.4G174900, Prupe.7G255500, Prupe.7G023800, Prupe.2G292100,
Prupe.1G301200, Prupe.7G154200, Prupe.7G268300, Prupe.3G157000, Prupe.2G309000, Prupe.4G150400, Prupe.1G370800, Prupe.4G191300, Prupe.1G421500, Prupe.7G192200, Prupe.4G195800, Prupe.4G105500, Prupe.5G073800, Prupe.5G178300, Prupe.6G268500, Prupe.6G081400, Prupe.7G019600, Prupe.7G029000, Prupe.6G270900, Prupe.3G060500, Prupe.1G274700, Prupe.1G535100, Prupe.1G277200, Prupe.3G089300, Prupe.6G067200,
Prupe.1G567000, Prupe.1G362500, Prupe.1G060700, Prupe.4G102400, Prupe.8G119100, Prupe.7G222100, Prupe.3G307700, Prupe.2G270600, Prupe.6G113000, Prupe.1G017200, Prupe.2G325300, Prupe.6G182400, Prupe.8G192200, Prupe.1G242700, Prupe.6G029700, Prupe.8G240600, Prupe.2G081900, Prupe.1G216500, Prupe.1G417900, Prupe.8G038000, Prupe.2G222100, Prupe.3G257000, Prupe.6G116000, Prupe.3G230600, Prupe.4G016600,
Prupe.4G205100, Prupe.2G072000, Prupe.5G161000, Prupe.3G275400, Prupe.3G030100, Prupe.3G065900, Prupe.6G336000, Prupe.4G190800, Prupe.3G258100, Prupe.8G093200, Prupe.2G093800, Prupe.1G330000, Prupe.1G572500, Prupe.4G023500, Prupe.3G041900, Prupe.6G340100, Prupe.5G034300, Prupe.6G363000, Prupe.7G109700, Prupe.8G017900, Prupe.1G585100, Prupe.2G283300, Prupe.8G078200, Prupe.4G002500, Prupe.3G107800,
Prupe.4G142000, Prupe.3G003100, Prupe.3G148700, Prupe.1G137600, Prupe.1G123000, Prupe.4G280900, Prupe.2G080600, Prupe.1G328100, Prupe.8G086400, Prupe.4G108100, Prupe.3G304300, Prupe.1G329600, Prupe.1G192700, Prupe.6G012800, Prupe.6G142100, Prupe.6G094600, Prupe.3G069500, Prupe.7G201500, Prupe.3G065700, Prupe.2G205100, Prupe.3G272200, Prupe.6G086100, Prupe.4G114100, Prupe.1G575600, Prupe.4G183200,
Prupe.4G052700, Prupe.1G070500, Prupe.8G173700, Prupe.5G045600, Prupe.3G284000, Prupe.3G060900, Prupe.1G099400, Prupe.3G126100, Prupe.2G304900, Prupe.1G075800, Prupe.3G249700, Prupe.1G381600, Prupe.7G164800, Prupe.1G015900, Prupe.8G076700, Prupe.5G075800, Prupe.3G212500, Prupe.8G004100, Prupe.3G213800, Prupe.2G299400, Prupe.1G402500, Prupe.8G018000, Prupe.1G460200, Prupe.7G168700, Prupe.1G022600,
Prupe.3G284100, Prupe.6G320900, Prupe.2G270300, Prupe.6G187100, Prupe.1G252700, Prupe.1G099300, Prupe.6G081600, Prupe.3G267800, Prupe.2G324500, Prupe.7G242900, Prupe.3G005400, Prupe.1G434400, Prupe.3G304500, Prupe.5G035600, Prupe.6G077000, Prupe.3G134600, Prupe.1G240000, Prupe.4G137900, Prupe.1G575700, Prupe.1G497000, Prupe.1G256700, Prupe.3G245500, Prupe.3G114500, Prupe.4G250300, Prupe.4G246000,
Prupe.5G233800, Prupe.4G242700, Prupe.4G101500, Prupe.5G012500, Prupe.2G039000, Prupe.2G257500, Prupe.3G277100, Prupe.1G505400, Prupe.6G279400, Prupe.2G251000, Prupe.1G167900, Prupe.8G004000, Prupe.1G547300, Prupe.6G209500, Prupe.3G228600, Prupe.1G135500, Prupe.4G113300, Prupe.7G269300, Prupe.7G268500, Prupe.3G048900, Prupe.3G137700, Prupe.4G050700, Prupe.1G373600, Prupe.3G002700, Prupe.6G277000,
Prupe.5G191000, Prupe.6G005500, Prupe.1G086200, Prupe.1G189500, Prupe.3G038600, Prupe.6G194700, Prupe.3G081200, Prupe.1G586200, Prupe.1G057400, Prupe.2G218200, Prupe.5G110700, Prupe.5G084600, Prupe.4G183500, Prupe.7G012300

Targets with a motif in a conserved element (571):
Prupe.2G230900, Prupe.3G010800, Prupe.1G378600, Prupe.6G216300, Prupe.6G029200, Prupe.1G491200, Prupe.6G048900, Prupe.1G237800, Prupe.1G482400, Prupe.4G080300, Prupe.4G271000, Prupe.8G258500, Prupe.1G242200, Prupe.5G244900, Prupe.2G319100, Prupe.3G214600, Prupe.5G215300, Prupe.4G069900, Prupe.3G195800, Prupe.3G234100, Prupe.6G097500, Prupe.6G014600, Prupe.3G000300, Prupe.8G191500, Prupe.2G008100,
Prupe.3G035700, Prupe.4G202200, Prupe.2G231900, Prupe.6G227600, Prupe.1G062300, Prupe.1G421700, Prupe.6G358500, Prupe.6G361200, Prupe.2G315000, Prupe.4G231300, Prupe.7G168500, Prupe.3G199600, Prupe.4G147300, Prupe.3G286100, Prupe.7G252100, Prupe.3G146900, Prupe.2G109400, Prupe.8G218600, Prupe.5G137300, Prupe.4G247800, Prupe.3G294600, Prupe.8G089700, Prupe.5G168400, Prupe.6G357500, Prupe.2G327700,
Prupe.6G104300, Prupe.5G121700, Prupe.6G312600, Prupe.3G021700, Prupe.7G133200, Prupe.8G026900, Prupe.1G306300, Prupe.7G026200, Prupe.7G178200, Prupe.4G279600, Prupe.3G096000, Prupe.4G058700, Prupe.6G054700, Prupe.3G254200, Prupe.4G207900, Prupe.5G216400, Prupe.3G186300, Prupe.5G192300, Prupe.7G140600, Prupe.6G230800, Prupe.1G078100, Prupe.6G192200, Prupe.4G177000, Prupe.7G074100, Prupe.8G132400,
Prupe.4G057000, Prupe.5G121200, Prupe.1G377000, Prupe.1G262300, Prupe.7G248400, Prupe.3G299100, Prupe.8G250500, Prupe.4G197600, Prupe.7G270700, Prupe.7G097300, Prupe.1G366600, Prupe.6G042200, Prupe.3G223800, Prupe.4G047100, Prupe.2G187400, Prupe.6G265500, Prupe.3G052900, Prupe.6G000100, Prupe.1G013700, Prupe.3G223400, Prupe.4G000500, Prupe.7G169700, Prupe.4G043400, Prupe.1G506200, Prupe.3G226900,
Prupe.4G044600, Prupe.2G118100, Prupe.1G522800, Prupe.3G223500, Prupe.5G107200, Prupe.6G268300, Prupe.7G071600, Prupe.7G257400, Prupe.6G326000, Prupe.6G226500, Prupe.2G306600, Prupe.7G010700, Prupe.5G234200, Prupe.1G466500, Prupe.4G143100, Prupe.5G135300, Prupe.3G293900, Prupe.6G057400, Prupe.8G235200, Prupe.3G214500, Prupe.6G120600, Prupe.8G172400, Prupe.5G214900, Prupe.4G020800, Prupe.8G261600,
Prupe.1G111200, Prupe.7G191500, Prupe.5G132700, Prupe.7G222500, Prupe.2G012800, Prupe.1G457200, Prupe.6G260300, Prupe.6G148600, Prupe.6G050200, Prupe.2G325800, Prupe.5G215000, Prupe.5G224300, Prupe.7G145300, Prupe.1G418800, Prupe.3G106900, Prupe.1G429500, Prupe.1G204900, Prupe.3G292400, Prupe.3G178000, Prupe.7G007500, Prupe.7G153900, Prupe.2G250500, Prupe.4G156600, Prupe.8G129300, Prupe.4G220500,
Prupe.5G032400, Prupe.1G089500, Prupe.4G146900, Prupe.2G131100, Prupe.1G212300, Prupe.8G266900, Prupe.5G239700, Prupe.7G145200, Prupe.1G320900, Prupe.6G111400, Prupe.1G046300, Prupe.5G117500, Prupe.6G116300, Prupe.6G242600, Prupe.4G068900, Prupe.4G110300, Prupe.7G262900, Prupe.2G256500, Prupe.2G326300, Prupe.4G038800, Prupe.1G381800, Prupe.7G121700, Prupe.4G089900, Prupe.8G216800, Prupe.6G001300,
Prupe.4G119300, Prupe.6G028900, Prupe.1G274300, Prupe.5G182700, Prupe.1G479100, Prupe.1G284300, Prupe.2G027000, Prupe.3G084000, Prupe.3G253000, Prupe.4G008500, Prupe.1G344700, Prupe.1G304200, Prupe.7G044100, Prupe.7G041600, Prupe.1G169100, Prupe.1G317100, Prupe.5G215400, Prupe.6G175300, Prupe.1G259000, Prupe.1G169200, Prupe.3G133500, Prupe.4G285400, Prupe.5G021200, Prupe.7G074000, Prupe.4G182900,
Prupe.5G204700, Prupe.2G121200, Prupe.6G232600, Prupe.3G095100, Prupe.2G065800, Prupe.7G187700, Prupe.5G162100, Prupe.7G222200, Prupe.7G270100, Prupe.2G269200, Prupe.8G179900, Prupe.3G145700, Prupe.1G018500, Prupe.4G059500, Prupe.8G086200, Prupe.7G069800, Prupe.7G007900, Prupe.4G055100, Prupe.8G202100, Prupe.7G211200, Prupe.4G047200, Prupe.1G479200, Prupe.1G210100, Prupe.2G057300, Prupe.4G029600,
Prupe.8G091100, Prupe.6G040400, Prupe.4G221000, Prupe.6G092600, Prupe.2G140400, Prupe.3G143500, Prupe.5G124300, Prupe.3G202700, Prupe.1G342500, Prupe.1G289500, Prupe.6G249100, Prupe.7G208500, Prupe.4G017800, Prupe.2G060800, Prupe.1G340300, Prupe.7G213100, Prupe.3G299700, Prupe.7G011300, Prupe.2G196100, Prupe.4G019700, Prupe.3G272900, Prupe.5G000300, Prupe.7G209000, Prupe.4G071600, Prupe.6G302900,
Prupe.4G250100, Prupe.8G178300, Prupe.1G359100, Prupe.2G272100, Prupe.7G208900, Prupe.2G073100, Prupe.3G313500, Prupe.7G024500, Prupe.5G176400, Prupe.2G261900, Prupe.7G269900, Prupe.6G220900, Prupe.3G071200, Prupe.3G126000, Prupe.7G246800, Prupe.1G357100, Prupe.2G136600, Prupe.6G357600, Prupe.6G229000, Prupe.6G341300, Prupe.4G081500, Prupe.1G267100, Prupe.1G316100, Prupe.1G321600, Prupe.6G152200,
Prupe.7G267500, Prupe.2G317100, Prupe.4G102900, Prupe.5G152500, Prupe.5G166200, Prupe.6G220800, Prupe.6G245100, Prupe.6G101800, Prupe.3G265200, Prupe.7G146100, Prupe.1G185400, Prupe.4G090900, Prupe.4G048700, Prupe.8G204100, Prupe.2G255800, Prupe.4G165200, Prupe.8G261700, Prupe.3G091100, Prupe.6G146600, Prupe.8G016300, Prupe.3G198800, Prupe.6G245200, Prupe.1G210500, Prupe.6G293600, Prupe.5G241100,
Prupe.5G180200, Prupe.1G030000, Prupe.5G218100, Prupe.7G145400, Prupe.1G027600, Prupe.6G312000, Prupe.4G119800, Prupe.6G300200, Prupe.8G227900, Prupe.2G327200, Prupe.7G173100, Prupe.1G501500, Prupe.6G268600, Prupe.5G115900, Prupe.1G542600, Prupe.4G053400, Prupe.3G195900, Prupe.2G003200, Prupe.1G329500, Prupe.5G143700, Prupe.4G174700, Prupe.3G262200, Prupe.3G073400, Prupe.6G053700, Prupe.1G577600,
Prupe.8G078000, Prupe.6G037000, Prupe.6G083800, Prupe.4G174400, Prupe.6G213200, Prupe.1G060900, Prupe.4G058300, Prupe.6G339800, Prupe.2G277800, Prupe.1G530700, Prupe.8G033200, Prupe.3G215000, Prupe.5G226800, Prupe.1G151200, Prupe.7G265300, Prupe.8G157400, Prupe.3G126400, Prupe.1G340800, Prupe.6G282400, Prupe.2G254100, Prupe.4G090000, Prupe.4G222100, Prupe.8G124100, Prupe.6G326600, Prupe.1G489800,
Prupe.6G071300, Prupe.6G285800, Prupe.8G123000, Prupe.7G204600, Prupe.4G110200, Prupe.3G269800, Prupe.3G314800, Prupe.3G107300, Prupe.1G342400, Prupe.4G111900, Prupe.6G276200, Prupe.4G065600, Prupe.1G350800, Prupe.1G401600, Prupe.6G183200, Prupe.8G268800, Prupe.6G023500, Prupe.1G151100, Prupe.7G195600, Prupe.3G251900, Prupe.7G202600, Prupe.1G128100, Prupe.1G267500, Prupe.1G318300, Prupe.2G235200,
Prupe.6G171900, Prupe.6G179100, Prupe.4G191000, Prupe.1G106500, Prupe.7G054500, Prupe.5G197500, Prupe.1G438100, Prupe.8G057300, Prupe.6G277500, Prupe.8G231700, Prupe.4G178800, Prupe.2G182800, Prupe.5G210200, Prupe.7G068100, Prupe.7G162600, Prupe.7G117700, Prupe.5G009100, Prupe.1G262700, Prupe.7G222600, Prupe.5G194300, Prupe.5G170500, Prupe.7G226700, Prupe.3G097500, Prupe.4G192800, Prupe.4G091200,
Prupe.5G146600, Prupe.5G131900, Prupe.6G244200, Prupe.6G354700, Prupe.6G242100, Prupe.8G112200, Prupe.8G270700, Prupe.1G289300, Prupe.4G105600, Prupe.1G353300, Prupe.6G355300, Prupe.1G265800, Prupe.5G185700, Prupe.7G199300, Prupe.6G192800, Prupe.4G100400, Prupe.4G171400, Prupe.1G154300, Prupe.1G284400, Prupe.4G012700, Prupe.4G146400, Prupe.3G126800, Prupe.7G179600, Prupe.3G076100, Prupe.7G155400,
Prupe.6G245700, Prupe.5G180000, Prupe.8G197800, Prupe.1G314000, Prupe.3G104300, Prupe.7G226300, Prupe.6G280500, Prupe.2G154500, Prupe.2G209000, Prupe.3G202800, Prupe.1G221900, Prupe.3G157100, Prupe.6G060300, Prupe.2G100200, Prupe.3G212800, Prupe.4G217600, Prupe.7G104500, Prupe.2G307900, Prupe.1G193000, Prupe.6G196000, Prupe.6G015700, Prupe.4G067000, Prupe.2G214000, Prupe.3G093100, Prupe.2G093900,
Prupe.5G243300, Prupe.7G020800, Prupe.1G582400, Prupe.5G211100, Prupe.1G390200, Prupe.1G302100, Prupe.5G225800, Prupe.2G235500, Prupe.6G340800, Prupe.3G140900, Prupe.4G051900, Prupe.1G101900, Prupe.2G303500, Prupe.2G262600, Prupe.7G251600, Prupe.3G272800, Prupe.7G224300, Prupe.4G118500, Prupe.2G203200, Prupe.5G090800, Prupe.6G212500, Prupe.1G447800, Prupe.3G144600, Prupe.8G218700, Prupe.2G260900,
Prupe.3G163500, Prupe.1G179600, Prupe.1G366500, Prupe.5G179800, Prupe.6G294800, Prupe.6G065700, Prupe.6G337800, Prupe.5G050600, Prupe.2G129900, Prupe.5G037400, Prupe.6G155800, Prupe.7G240700, Prupe.6G255200, Prupe.8G095700, Prupe.4G147900, Prupe.6G071900, Prupe.2G308000, Prupe.2G072900, Prupe.7G154700, Prupe.6G082200, Prupe.4G244800, Prupe.8G085500, Prupe.8G267200, Prupe.8G066900, Prupe.2G260300,
Prupe.3G166000, Prupe.3G315000, Prupe.4G171100, Prupe.4G089600, Prupe.1G025500, Prupe.3G260600, Prupe.6G234900, Prupe.8G263100, Prupe.6G356600, Prupe.6G337600, Prupe.7G247500, Prupe.4G023000, Prupe.7G104400, Prupe.6G161200, Prupe.3G188300, Prupe.5G207400, Prupe.1G223600, Prupe.4G164900, Prupe.5G242100, Prupe.6G246600, Prupe.3G149000, Prupe.7G202900, Prupe.4G199800, Prupe.8G207600, Prupe.1G300700,
Prupe.6G061700, Prupe.1G303100, Prupe.7G219600, Prupe.3G152000, Prupe.2G099500, Prupe.6G051600, Prupe.8G137000, Prupe.2G323000, Prupe.4G146500, Prupe.7G119300, Prupe.8G218100, Prupe.1G034000, Prupe.5G223100, Prupe.7G059700, Prupe.1G297200, Prupe.5G190900, Prupe.6G003000, Prupe.5G183600, Prupe.6G337700, Prupe.1G082800, Prupe.7G082400, Prupe.5G180800, Prupe.1G009500, Prupe.3G282700, Prupe.3G017700,
Prupe.6G362000, Prupe.1G413800, Prupe.3G042400, Prupe.4G116300, Prupe.4G011000, Prupe.4G199400, Prupe.4G150100, Prupe.4G095200, Prupe.6G050500, Prupe.2G250200, Prupe.1G178100, Prupe.7G039300, Prupe.5G192900, Prupe.5G215500, Prupe.4G268200, Prupe.2G113300, Prupe.1G138900, Prupe.5G235900, Prupe.2G313800, Prupe.8G007100, Prupe.6G350300

Regulon: Prupe.1G480400 targets
